# Sevir.7G217100 targets

Organism: Setaria viridis
Source: PlantRegMap
Method: promoter scan with the factor's binding motif, no further support

Genes with the motif in their promoter (210):
Sevir.1G025400, Sevir.1G059500, Sevir.1G065700, Sevir.1G074000, Sevir.1G086900, Sevir.1G089200, Sevir.1G091100, Sevir.1G102800, Sevir.1G123100, Sevir.1G131800, Sevir.1G150800, Sevir.1G167500, Sevir.1G176200, Sevir.1G213500, Sevir.1G217100, Sevir.1G222100, Sevir.1G239900, Sevir.1G247500, Sevir.1G248900, Sevir.1G250300, Sevir.1G321500, Sevir.1G362200, Sevir.1G376800, Sevir.2G011000, Sevir.2G020100,
Sevir.2G020200, Sevir.2G022500, Sevir.2G024600, Sevir.2G032200, Sevir.2G032700, Sevir.2G061400, Sevir.2G063400, Sevir.2G071700, Sevir.2G076200, Sevir.2G082800, Sevir.2G095200, Sevir.2G129000, Sevir.2G145100, Sevir.2G183300, Sevir.2G199000, Sevir.2G234200, Sevir.2G234800, Sevir.2G250400, Sevir.2G310800, Sevir.2G316200, Sevir.2G367500, Sevir.2G384200, Sevir.2G403800, Sevir.2G407500, Sevir.2G416500,
Sevir.3G005900, Sevir.3G018200, Sevir.3G018300, Sevir.3G028500, Sevir.3G033100, Sevir.3G037900, Sevir.3G042000, Sevir.3G049300, Sevir.3G054000, Sevir.3G059400, Sevir.3G061000, Sevir.3G106200, Sevir.3G106800, Sevir.3G144800, Sevir.3G152300, Sevir.3G157900, Sevir.3G163000, Sevir.3G173200, Sevir.3G192000, Sevir.3G192100, Sevir.3G200800, Sevir.3G214400, Sevir.3G224100, Sevir.3G237200, Sevir.3G247900,
Sevir.3G248600, Sevir.3G281100, Sevir.3G353400, Sevir.3G370600, Sevir.3G383700, Sevir.3G393000, Sevir.3G395700, Sevir.4G016700, Sevir.4G035600, Sevir.4G044800, Sevir.4G050100, Sevir.4G052900, Sevir.4G066900, Sevir.4G067000, Sevir.4G101400, Sevir.4G111100, Sevir.4G120000, Sevir.4G125800, Sevir.4G128800, Sevir.4G132400, Sevir.4G174000, Sevir.4G192100, Sevir.4G195200, Sevir.4G201200, Sevir.4G215400,
Sevir.4G218700, Sevir.4G225200, Sevir.4G229600, Sevir.4G271700, Sevir.4G273100, Sevir.4G275600, Sevir.4G288600, Sevir.4G295200, Sevir.5G015100, Sevir.5G029700, Sevir.5G034500, Sevir.5G084400, Sevir.5G089600, Sevir.5G091300, Sevir.5G115100, Sevir.5G141600, Sevir.5G141700, Sevir.5G147100, Sevir.5G147900, Sevir.5G199700, Sevir.5G237000, Sevir.5G305900, Sevir.5G306300, Sevir.5G311400, Sevir.5G366800,
Sevir.5G410600, Sevir.5G445400, Sevir.6G018400, Sevir.6G021100, Sevir.6G021200, Sevir.6G036700, Sevir.6G064100, Sevir.6G068100, Sevir.6G072800, Sevir.6G073200, Sevir.6G077800, Sevir.6G083100, Sevir.6G083200, Sevir.6G104200, Sevir.6G133900, Sevir.6G136000, Sevir.6G139800, Sevir.6G148800, Sevir.6G162200, Sevir.6G165800, Sevir.6G187900, Sevir.6G235100, Sevir.7G074800, Sevir.7G075400, Sevir.7G081400,
Sevir.7G106700, Sevir.7G126600, Sevir.7G132200, Sevir.7G155000, Sevir.7G202000, Sevir.7G209700, Sevir.7G248300, Sevir.7G251900, Sevir.7G282400, Sevir.7G293700, Sevir.7G293800, Sevir.7G308300, Sevir.8G009200, Sevir.8G052700, Sevir.8G076900, Sevir.8G115700, Sevir.8G117800, Sevir.8G122800, Sevir.8G147600, Sevir.8G159300, Sevir.8G177200, Sevir.8G205600, Sevir.8G260400, Sevir.9G008800, Sevir.9G042500,
Sevir.9G049900, Sevir.9G077700, Sevir.9G077800, Sevir.9G088700, Sevir.9G095100, Sevir.9G104700, Sevir.9G131100, Sevir.9G145100, Sevir.9G227000, Sevir.9G239000, Sevir.9G247700, Sevir.9G250100, Sevir.9G294700, Sevir.9G331800, Sevir.9G347600, Sevir.9G351600, Sevir.9G354500, Sevir.9G361100, Sevir.9G372700, Sevir.9G395700, Sevir.9G408700, Sevir.9G433100, Sevir.9G434700, Sevir.9G436200, Sevir.9G465800,
Sevir.9G470800, Sevir.9G481200, Sevir.9G553800, Sevir.9G572300, Sevir.9G574100, Sevir.9G576400, Sevir.J008100, Sevir.J008400, Sevir.J012300, Sevir.J012400
